Tetrahydrofolate biosynthesis in Aliidiomarina taiwanensis

Class: Cofactor biosynthesis. Proteins placed by automatic annotation (unreviewed entries).

Sub-pathway: 2-amino-4-hydroxy-6-hydroxymethyl-7,8-dihydropteridine diphosphate from 7,8-dihydroneopterin triphosphate
Step 3 of 4: dihydroneopterin aldolase (EC 4.1.2.25); 7,8-dihydroneopterin epimerase (EC 5.1.99.8). Genes: folB (CWE15_09425, A0A432WZY0)
  7,8-dihydroneopterin = 6-hydroxymethyl-7,8-dihydropterin + glycolaldehyde [RHEA:10540]
  7,8-dihydroneopterin = 7,8-dihydromonapterin [RHEA:45328]

Sub-pathway: 7,8-dihydrofolate from 2-amino-4-hydroxy-6-hydroxymethyl-7,8-dihydropteridine diphosphate and 4-aminobenzoate
Step 1 of 2: dihydropteroate synthase (EC 2.5.1.15). Genes: folP (CWE15_01315, A0A432XAJ1)
  (7,8-dihydropterin-6-yl)methyl diphosphate + 4-aminobenzoate = 7,8-dihydropteroate + diphosphate [RHEA:19949]
Step 2 of 2: tetrahydrofolate synthase (EC 6.3.2.17); dihydrofolate synthase (EC 6.3.2.12). Genes: CWE15_01025 (A0A432X8T2)
  (6S)-5,6,7,8-tetrahydrofolyl-(gamma-L-Glu)(n) + L-glutamate + ATP = (6S)-5,6,7,8-tetrahydrofolyl-(gamma-L-Glu)(n+1) + ADP + phosphate + H(+) [RHEA:10580]
  7,8-dihydropteroate + L-glutamate + ATP = 7,8-dihydrofolate + ADP + phosphate + H(+) [RHEA:23584]
  (6R)-5,10-methylenetetrahydrofolyl-(gamma-L-Glu)(n) + L-glutamate + ATP = (6R)-5,10-methylenetetrahydrofolyl-(gamma-L-Glu)(n+1) + ADP + phosphate + H(+) [RHEA:51912]
  10-formyltetrahydrofolyl-(gamma-L-Glu)(n) + L-glutamate + ATP = 10-formyltetrahydrofolyl-(gamma-L-Glu)(n+1) + ADP + phosphate + H(+) [RHEA:51904]

Sub-pathway: 5,6,7,8-tetrahydrofolate from 7,8-dihydrofolate
Step 1 of 1: dihydrofolate reductase (EC 1.5.1.3). Genes: CWE15_05930 (A0A432X7V6)
  (6S)-5,6,7,8-tetrahydrofolate + NADP(+) = 7,8-dihydrofolate + NADPH + H(+) [RHEA:15009]

Not placed at a step:
Other members. Genes: folK (CWE15_09420, A0A432X006), folK (CWE15_07805, A0A432X199), CWE15_07285 (A0A432X269)
